Got2
Organism: Mus musculus (translated from human by orthology)
Evidence: text mining, prediction, high-throughput screens or automatic expansion of pathway diagrams; not curated as such by hand
Identifier: P05202
Protein name: Aspartate aminotransferase, mitochondrial

Text-mined or predicted regulation:
- Srebf1 (Sterol regulatory element-binding protein 1) induces transcription of Got2 [GEREDB; PMID 20595619]
- Transcription factors without a cited paper, each regulates transcription of Got2: Cebpa, Esr1, Ets1, Foxa1, Gata2, Hnf4a, Stat1 [PAZAR, DoRothEA confidence D]; Ctcf [ENCODE-proximal, PAZAR, DoRothEA confidence D]